Pathway: Teichoic acid biosynthesis - Tetragenococcus koreensis
KEGG pathway tkr00552
Organism: Tetragenococcus koreensis (Prokaryotes > Bacteria > Bacilli > Tetragenococcus)
The steps and any description are KEGG's general ones. This genome's genes are matched to them by orthology.
Class: Metabolism > Glycan biosynthesis and metabolism

Reactions
* di-trans,poly-cis-Undecaprenyl diphosphate => di-trans,poly-cis-Undecaprenyl phosphate. di-trans,poly-cis-Undecaprenyl diphosphate + H2O <=> di-trans,poly-cis-Undecaprenyl phosphate + Orthophosphate (R05627, EC 3.6.1.27). Catalysed by undecaprenyl-diphosphatase: C7K43_03480; undecaprenyl-diphosphatase: C7K43_09990.
* UDP-N-acetyl-D-glucosamine + di-trans,poly-cis-Undecaprenyl phosphate => N-Acetyl-alpha-D-glucosaminyl-diphospho-ditrans,octacis-undecaprenol. UDP-N-acetyl-D-glucosamine + di-trans,poly-cis-Undecaprenyl phosphate <=> N-Acetyl-alpha-D-glucosaminyl-diphospho-ditrans,octacis-undecaprenol + UMP (R12859, EC 2.7.8.33). Catalysed by UDP-GlcNAc:undecaprenyl-phosphate/decaprenyl-phosphate GlcNAc-1-phosphate transferase: C7K43_00525.
* N-Acetyl-alpha-D-glucosaminyl-diphospho-ditrans,octacis-undecaprenol + UDP-N-acetyl-D-mannosamine => N-Acetyl-beta-D-mannosaminyl-(1->4)-N-acetyl-alpha-D-glucosaminyl-diphospho-ditrans,octacis-undecaprenol. UDP-N-acetyl-D-mannosamine + N-Acetyl-alpha-D-glucosaminyl-diphospho-ditrans,octacis-undecaprenol <=> N-Acetyl-beta-D-mannosaminyl-(1->4)-N-acetyl-alpha-D-glucosaminyl-diphospho-ditrans,octacis-undecaprenol + UDP (R06129, EC 2.4.1.187). Catalysed by N-acetylglucosaminyldiphosphoundecaprenol N-acetyl-beta-D-mannosaminyltransferase: C7K43_04370.
* N-Acetyl-beta-D-mannosaminyl-(1->4)-N-acetyl-alpha-D-glucosaminyl-diphospho-ditrans,octacis-undecaprenol + CDP-glycerol => 4-O-[(2R)-1-Glycerophospho]-N-acetyl-beta-D-mannosaminyl-(1->4)-N-acetyl-alpha-D-glucosaminyl-diphospho-ditrans,octacis-undecaprenol. CDP-glycerol + N-Acetyl-beta-D-mannosaminyl-(1->4)-N-acetyl-alpha-D-glucosaminyl-diphospho-ditrans,octacis-undecaprenol <=> CMP + 4-O-[(2R)-1-Glycerophospho]-N-acetyl-beta-D-mannosaminyl-(1->4)-N-acetyl-alpha-D-glucosaminyl-diphospho-ditrans,octacis-undecaprenol (R12860, EC 2.7.8.44). Catalysed by teichoic acid glycerol-phosphate primase: C7K43_04375.
* CDP-glycerol + 4-O-[(2R)-1-Glycerophospho]-N-acetyl-beta-D-mannosaminyl-(1->4)-N-acetyl-alpha-D-glucosaminyl-diphospho-ditrans,octacis-undecaprenol => PolyGroP-WTA. n CDP-glycerol + 4-O-[(2R)-1-Glycerophospho]-N-acetyl-beta-D-mannosaminyl-(1->4)-N-acetyl-alpha-D-glucosaminyl-diphospho-ditrans,octacis-undecaprenol <=> n CMP + PolyGroP-WTA (R12861, EC 2.7.8.12). Catalysed by CDP-glycerol glycerophosphotransferase: C7K43_04355, C7K43_04365, C7K43_04385, C7K43_04360, C7K43_04340.
* Phosphatidylglycerol + Glc2-DAG => GroP-Glc2DAG. Phosphatidylglycerol + Glc2-DAG <=> 1,2-Diacyl-sn-glycerol + GroP-Glc2DAG (R12900, EC 2.7.8.20). Catalysed by lipoteichoic acid synthase: C7K43_00740.
* Phosphatidylglycerol + GroP-Glc2DAG => Polyglycerolphosphate lipoteichoic acid. n Phosphatidylglycerol + GroP-Glc2DAG <=> n 1,2-Diacyl-sn-glycerol + Polyglycerolphosphate lipoteichoic acid (R12901). Catalysed by lipoteichoic acid synthase: C7K43_00740.
* UDP-D-glucose + 1,2-Diacyl-sn-glycerol => alpha-Glc-DAG. UDP-D-glucose + 1,2-Diacyl-sn-glycerol <=> UDP + alpha-Glc-DAG (R12902, EC 2.4.1.337). Catalysed by 1,2-diacylglycerol 3-alpha-glucosyltransferase: C7K43_01430.
* Phosphatidylglycerol + GroP-Gal-Glc-DAG => Polyglycerolphosphate lipoteichoic acid. n Phosphatidylglycerol + GroP-Gal-Glc-DAG <=> n 1,2-Diacyl-sn-glycerol + Polyglycerolphosphate lipoteichoic acid (R12813). Catalysed by lipoteichoic acid synthase: C7K43_00740.

Other genes on the map
* C7K43_11310: transcriptional regulator [K01005; EC 2.7.8.-]
* C7K43_04225: LytR family transcriptional regulator [K01005; EC 2.7.8.-]
* C7K43_03250: LytR family transcriptional regulator [K01005; EC 2.7.8.-]
